Organism: Antrostomus carolinensis. Proteins placed by automatic annotation (unreviewed entries).

Member: glycine hydroxymethyltransferase (EC 2.1.2.1). Genes: N321_06474 (A0A094K6J0)
  (6R)-5,10-methylene-5,6,7,8-tetrahydrofolate + glycine + H2O = (6S)-5,6,7,8-tetrahydrofolate + L-serine [RHEA:15481]
Member: methylenetetrahydrofolate reductase (NADPH) (EC 1.5.1.53); methylenetetrahydrofolate reductase [NAD(P)H] (EC 1.5.1.20). Genes: N321_06938 (A0A094KW77)
  (6S)-5-methyl-5,6,7,8-tetrahydrofolate + NADP(+) = (6R)-5,10-methylene-5,6,7,8-tetrahydrofolate + NADPH + H(+) [RHEA:19817]
Member: methenyltetrahydrofolate cyclohydrolase (EC 3.5.4.9); formate--tetrahydrofolate ligase (EC 6.3.4.3). Genes: N321_13454 (A0A094KUB2)
  (6R)-5,10-methenyltetrahydrofolate + H2O = (6R)-10-formyltetrahydrofolate + H(+) [RHEA:23700]
  (6S)-5,6,7,8-tetrahydrofolate + formate + ATP = (6R)-10-formyltetrahydrofolate + ADP + phosphate [RHEA:20221]

Pathway: tetrahydrofolate interconversion (one-carbon metabolism) in Antrostomus carolinensis.
